One subsystem of EMBL GEMs Pontibacter indicus LP100, a genome-scale metabolic model of Pontibacter indicus LP100: 6 reactions and 8 genes.
The model file names no subsystems; reactions are grouped by the subsystem or pathway that their identifiers have in BiGG, VMH, KEGG or MetaCyc, so a group may be only a fragment of its pathway.

reaction | equation | compartment | EC | gene rule | PMID
Isocitrate lyase | Isocitrate => Glyoxylate + Succinate | cytosol | 4.1.3.1 | WP_076665570.1 | -
Malate synthase | Acetyl-CoA + Glyoxylate + H2O => CoA + H+ + L-Malate | cytosol | 2.3.3.9 | WP_076665569.1 | -
Malic enzyme (NADP) | L-Malate + NADP+ => CO2 + NADPH + Pyruvate | cytosol | 1.1.1.40 | WP_076672098.1 | -
Inorganic diphosphatase | H2O + Diphosphate => H+ + 2 Phosphate | cytosol | 3.6.1.1 | WP_076669309.1 or WP_076669527.1 or WP_076670895.1 or WP_076672431.1 | -
Inorganic triphosphatase | H2O + Inorganic triphosphate => H+ + Phosphate + Diphosphate | cytosol | 3.6.1.25 | WP_076669309.1 or WP_076670895.1 | -
Phosphoenolpyruvate carboxykinase | ATP + Oxaloacetate => ADP + CO2 + Phosphoenolpyruvate | cytosol | 4.1.1.49 | WP_076666100.1 | -

Subsystem: Anaplerotic Reactions